Organism: Brassica napus
Source: MapMan bin assignment (PLAZA 5.0)

Dynamin-like protein (6):
A03p62140, A01p04670, C07p59800, A08p17480, C01p05060, C03p86480

DRP3-recruiting factor (8):
A09p50020, A10p25430, C09p64500, C02p05730, C08p32430, A04p19960, C04p55610, A02p01500

Factor (5):
A07p24380, C04p03820, C05p04790, A05p03170, A10p05180

Mitochondrial fission factor (7):
A10p30260, C09p54230, C09p70670, BNapus_Darmor_BZH_scaffold_38p00720, A10p18480, C09p54300, C02p10830

Peroxisomal fission factor (17):
C05p35980, A04p01280, A06p20230, C03p71570, C04p71800, C06p27050, C08p53880, A08p05440, A04p34000, C08p05980, C04p06650, A03p25350, A07p25290, C03p30260, C04p31630, A05p21390, A05p05720

PEX11-repression factor (5):
C09p75700, C03p40050, A05p45200, A03p32920, BNapus_Darmor_BZH_scaffold_208p00080

MapMan bin: Cell cycle organisation > organelle division > mitochondrion and peroxisome division
Identifier: 13.6.2
Parent bin: Cell cycle organisation > organelle division
Child terms with annotated genes: Cell cycle organisation > organelle division > mitochondrion and peroxisome division > dynamin-like protein (DRP3) (6); Cell cycle organisation > organelle division > mitochondrion and peroxisome division > DRP3-recruiting factor (FIS1) (8); Cell cycle organisation > organelle division > mitochondrion and peroxisome division > division factor (PMD) (5); Cell cycle organisation > organelle division > mitochondrion and peroxisome division > mitochondrial fission factor (NETWORK/ELM1) (7); Cell cycle organisation > organelle division > mitochondrion and peroxisome division > peroxisomal fission factor (PEX11) (17); Cell cycle organisation > organelle division > mitochondrion and peroxisome division > PEX11-repression factor (FHA3) (5)
